# Amino acid metabolism > biosynthesis > glutamate family > glutamate-derived amino acids > arginine > carbamoyl phosphate synthetase heterodimer > small subunit

Organism: Daucus carota
Source: MapMan bin assignment (PLAZA 5.0)

Genes assigned to this bin (1):
- DCAR_014347

Identifier: 4.1.1.1.2.1.2
Parent bin: Amino acid metabolism > biosynthesis > glutamate family > glutamate-derived amino acids > arginine > carbamoyl phosphate synthetase heterodimer
